EMBL GEMs Pseudomonas xinjiangensis NRRL B 51270: TCA cycle
Organism: Pseudomonas xinjiangensis NRRL B 51270
3 reactions and 5 genes.
The model file names no subsystems; reactions are grouped by the subsystem or pathway that their identifiers have in BiGG, VMH, KEGG or MetaCyc, so a group may be only a fragment of its pathway.

1. Pyruvate carboxylase, EC 6.4.1.1
   ATP + Bicarbonate + Pyruvate -> ADP + H+ + Oxaloacetate + Phosphate  (cytosol)
   Genes: WP_093396212.1 or WP_093397066.1

2. Pyruvate dehydrogenase (dihydrolipoamide dehydrogenase) reversible, EC 1.8.1.4
   Nicotinamide adenine dinucleotide + Dihydrolipoamide -> H+ + Nicotinamide adenine dinucleotide - reduced + Lipoamide  (cytosol)
   Genes: WP_093391830.1 or WP_093391920.1

3. Oxoglutarate dehydrogenase (lipoamide), EC 1.2.4.2
   2-Oxoglutarate + H+ + Lipoamide <-> CO2 + S Succinyldihydrolipoamide  (cytosol)
   Genes: WP_093391918.1